Pathway: Streptomycin biosynthesis - Telmatocola sphagniphila
KEGG pathway tsph00521
Organism: Telmatocola sphagniphila (Prokaryotes > Bacteria > Planctomycetota > Telmatocola)
The steps and any description are KEGG's general ones. This genome's genes are matched to them by orthology.
Class: Metabolism > Biosynthesis of other secondary metabolites

[dTDP-L-Rha biosynthesis, Glc-1P => dTDP-L-Rha (module M00793, complete in this genome)]
1. D-Glucose 1-phosphate => dTDP-glucose. dTTP + D-Glucose 1-phosphate <=> Diphosphate + dTDP-glucose (R02328, EC 2.7.7.24). Catalysed by glucose-1-phosphate thymidylyltransferase: KIH39_04065.
2. dTDP-glucose => dTDP-4-oxo-6-deoxy-D-glucose. dTDP-glucose <=> dTDP-4-oxo-6-deoxy-D-glucose + H2O (R06513, EC 4.2.1.46). Catalysed by dTDP-glucose 4,6-dehydratase: KIH39_18725, rfbB (KIH39_04070).
3. dTDP-4-oxo-6-deoxy-D-glucose <=> dTDP-4-dehydro-beta-L-rhamnose (R06514, EC 5.1.3.13). Catalysed by dTDP-4-dehydrorhamnose 3,5-epimerase: KIH39_18880.
4. dTDP-4-dehydro-beta-L-rhamnose => dTDP-L-rhamnose. dTDP-L-rhamnose + NADP+ <=> dTDP-4-dehydro-beta-L-rhamnose + NADPH + H+ (R02777, EC 1.1.1.133). Catalysed by dTDP-4-dehydrorhamnose reductase: rfbD (KIH39_03805).

[Further reactions]
  D-Glucose 1-phosphate <=> D-Glucose 6-phosphate (R08639, EC 5.4.2.2). Catalysed by phosphoglucomutase: KIH39_20965.
  D-Glucose 6-phosphate <=> 1D-myo-Inositol 3-phosphate (R07324, EC 5.5.1.4). Catalysed by myo-inositol-1-phosphate synthase: KIH39_12300.
  1D-myo-Inositol 3-phosphate => myo-Inositol. 1D-myo-Inositol 3-phosphate + H2O <=> myo-Inositol + Orthophosphate (R01187, EC 3.1.3.25). Catalysed by myo-inositol-1(or 4)-monophosphatase: KIH39_12415.
  myo-Inositol => 2,4,6/3,5-Pentahydroxycyclohexanone. myo-Inositol + NAD+ <=> 2,4,6/3,5-Pentahydroxycyclohexanone + NADH + H+ (R01183, EC 1.1.1.18). Catalysed by myo-inositol 2-dehydrogenase / D-chiro-inositol 1-dehydrogenase: KIH39_19990.
  D-Glucose => D-Glucose 6-phosphate. ATP + D-Glucose <=> ADP + D-Glucose 6-phosphate (R00299, EC 2.7.1.2). Catalysed by glucokinase: KIH39_00575, KIH39_02485, KIH39_03790.

[Modules complete in this genome]
  dTDP-L-Rha biosynthesis, Glc-1P => dTDP-L-Rha (M00793)
